A KEGG organism pathway
Organism: Rouxiella badensis subsp. acadiensis (Prokaryotes > Bacteria > Enterobacteria > Rouxiella)
Genes are placed on KEGG's reference pathway by orthology. The organism may not use every step.

[Reaction sequence 1]
1) D-Glucose 1-phosphate => dTDP-glucose. dTTP + D-Glucose 1-phosphate <=> Diphosphate + dTDP-glucose (R02328, EC 2.7.7.24). Catalysed by glucose-1-phosphate thymidylyltransferase: rfbA (H2866_21160).
2) dTDP-glucose => dTDP-4-oxo-6-deoxy-D-glucose. dTDP-glucose <=> dTDP-4-oxo-6-deoxy-D-glucose + H2O (R06513, EC 4.2.1.46). Catalysed by dTDP-glucose 4,6-dehydratase: rfbB (H2866_21155).
3) dTDP-4-oxo-6-deoxy-D-glucose <=> dTDP-4-dehydro-beta-L-rhamnose (R06514, EC 5.1.3.13). Catalysed by dTDP-4-dehydrorhamnose 3,5-epimerase: rfbC (H2866_21165).
4) dTDP-4-dehydro-beta-L-rhamnose => dTDP-L-rhamnose. dTDP-L-rhamnose + NADP+ <=> dTDP-4-dehydro-beta-L-rhamnose + NADPH + H+ (R02777, EC 1.1.1.133). Catalysed by dTDP-4-dehydrorhamnose reductase: rfbD (H2866_21170).

[Further reactions]
  D-Glucose 1-phosphate <=> D-Glucose 6-phosphate (R08639, EC 5.4.2.2). Catalysed by phosphoglucomutase: pgm (H2866_13410).
  1D-myo-Inositol 3-phosphate => myo-Inositol. 1D-myo-Inositol 3-phosphate + H2O <=> myo-Inositol + Orthophosphate (R01187, EC 3.1.3.25). Catalysed by myo-inositol-1(or 4)-monophosphatase: suhB (H2866_02790), H2866_09865.
  myo-Inositol => 2,4,6/3,5-Pentahydroxycyclohexanone. myo-Inositol + NAD+ <=> 2,4,6/3,5-Pentahydroxycyclohexanone + NADH + H+ (R01183, EC 1.1.1.18). Catalysed by myo-inositol 2-dehydrogenase / D-chiro-inositol 1-dehydrogenase: H2866_03115.
  D-Glucose => D-Glucose 6-phosphate. ATP + D-Glucose <=> ADP + D-Glucose 6-phosphate (R00299, EC 2.7.1.2). Catalysed by glucokinase: glk (H2866_01950).

This pathway is Streptomycin biosynthesis - Rouxiella badensis subsp. acadiensis.
KEGG pathway rbad00521
Class: Metabolism > Biosynthesis of other secondary metabolites

[Modules complete in this genome]
  dTDP-L-Rha biosynthesis, Glc-1P => dTDP-L-Rha (M00793)
